Organism: Asparagus officinalis
Source: MapMan bin assignment (PLAZA 5.0)

Ubc13-Uev1 conjugating E2 complex (7):
evm.TU.AsparagusV1_02.158.V1.1, evm.TU.AsparagusV1_02.1867.V1.1, evm.TU.AsparagusV1_04.863.V1.1, evm.TU.AsparagusV1_07.231.V1.1, evm.TU.AsparagusV1_07.3589.V1.1, evm.TU.AsparagusV1_08.3013.V1.1, evm.TU.AsparagusV1_08.3477.V1.1

Ligating E3 (5):
evm.TU.AsparagusV1_02.887.V1.1, evm.TU.AsparagusV1_05.1090.V1.1, evm.TU.AsparagusV1_08.2475.V1.1, evm.TU.AsparagusV1_09.644.V1.1, evm.TU.AsparagusV1_09.988.V1.1

MapMan bin: Protein homeostasis > ubiquitin-proteasome system > ubiquitin-fold protein conjugation > ubiquitin conjugation (ubiquitylation) > polyubiquitination
Identifier: 19.2.2.1.5
Parent bin: Protein homeostasis > ubiquitin-proteasome system > ubiquitin-fold protein conjugation > ubiquitin conjugation (ubiquitylation)
Child terms with annotated genes: Protein homeostasis > ubiquitin-proteasome system > ubiquitin-fold protein conjugation > ubiquitin conjugation (ubiquitylation) > polyubiquitination > Ubc13-Uev1 conjugating E2 complex (7); Protein homeostasis > ubiquitin-proteasome system > ubiquitin-fold protein conjugation > ubiquitin conjugation (ubiquitylation) > polyubiquitination > ligating E3 protein (RGLG) (5)
